# AT4G26790
Organism: Arabidopsis thaliana

Receptors in cell-cell communication lists:
- SCAMP4 (Secretory carrier-associated membrane protein 2): listed by PlantPhoneDB; from STRING
- SCAMP5 (Secretory carrier-associated membrane protein 4): listed by PlantPhoneDB; from STRING